Organism: Zymomonas mobilis subsp. mobilis ATCC 10988. Proteins placed by automatic annotation (unreviewed entries).

Other members. Genes: lspA (Zmob_0872, A0A0H3FY57)

Pathway: lipoprotein biosynthesis (signal peptide cleavage) (protein modification) in Zymomonas mobilis subsp. mobilis ATCC 10988.
